A KEGG organism pathway
Organism: Neisseria dumasiana (Prokaryotes > Bacteria > Betaproteobacteria > Neisseria)
Projected from a reference pathway through KEGG orthologs, so not all of it need apply to this organism.

## Genes
  rpsA (LVJ88_04835): 30S ribosomal protein S1 [K02945]
  rpsB (LVJ88_00960): 30S ribosomal protein S2 [K02967]
  rpsC (LVJ88_01770): 30S ribosomal protein S3 [K02982]
  rpsD (LVJ88_01865): 30S ribosomal protein S4 [K02986]
  rpsE (LVJ88_01825): 30S ribosomal protein S5 [K02988]
  rpsF (LVJ88_05310): 30S ribosomal protein S6 [K02990]
  rpsG (LVJ88_10360): 30S ribosomal protein S7 [K02992]
  rpsH (LVJ88_01810): 30S ribosomal protein S8 [K02994]
  rpsI (LVJ88_10490): 30S ribosomal protein S9 [K02996]
  rpsJ (LVJ88_10345): 30S ribosomal protein S10 [K02946]
  rpsK (LVJ88_01860): 30S ribosomal protein S11 [K02948]
  rpsL (LVJ88_10365): 30S ribosomal protein S12 [K02950]
  rpsM (LVJ88_01855): 30S ribosomal protein S13 [K02952]
  rpsN (LVJ88_01805): 30S ribosomal protein S14 [K02954]
  rpsO (LVJ88_08225): 30S ribosomal protein S15 [K02956]
  rpsP (LVJ88_10280): 30S ribosomal protein S16 [K02959]
  rpsQ (LVJ88_01785): 30S ribosomal protein S17 [K02961]
  rpsR (LVJ88_05320): 30S ribosomal protein S18 [K02963]
  rpsS (LVJ88_01760): 30S ribosomal protein S19 [K02965]
  rpsT (LVJ88_09395): 30S ribosomal protein S20 [K02968]
  rpsU (LVJ88_09680): 30S ribosomal protein S21 [K02970]
  rplA (LVJ88_01130): 50S ribosomal protein L1 [K02863]
  rplB (LVJ88_01755): 50S ribosomal protein L2 [K02886]
  rplC (LVJ88_01740): 50S ribosomal protein L3 [K02906]
  rplD (LVJ88_01745): 50S ribosomal protein L4 [K02926]
  rplE (LVJ88_01800): 50S ribosomal protein L5 [K02931]
  rplF (LVJ88_01815): 50S ribosomal protein L6 [K02933]
  rplL (LVJ88_01140): 50S ribosomal protein L7/L12 [K02935]
  rplI (LVJ88_05325): 50S ribosomal protein L9 [K02939]
  rplJ (LVJ88_01135): 50S ribosomal protein L10 [K02864]
  rplK (LVJ88_01125): 50S ribosomal protein L11 [K02867]
  rplM (LVJ88_10485): 50S ribosomal protein L13 [K02871]
  rplN (LVJ88_01790): 50S ribosomal protein L14 [K02874]
  rplO (LVJ88_01835): 50S ribosomal protein L15 [K02876]
  rplP (LVJ88_01775): 50S ribosomal protein L16 [K02878]
  rplQ (LVJ88_01875): 50S ribosomal protein L17 [K02879]
  rplR (LVJ88_01820): 50S ribosomal protein L18 [K02881]
  rplS (LVJ88_10295): 50S ribosomal protein L19 [K02884]
  rplT (LVJ88_09820): 50S ribosomal protein L20 [K02887]
  rplU (LVJ88_01995): 50S ribosomal protein L21 [K02888]
  rplV (LVJ88_01765): 50S ribosomal protein L22 [K02890]
  rplW (LVJ88_01750): 50S ribosomal protein L23 [K02892]
  rplX (LVJ88_01795): 50S ribosomal protein L24 [K02895]
  LVJ88_02915: 50S ribosomal protein L25/general stress protein Ctc [K02897]
  rpmA (LVJ88_01990): 50S ribosomal protein L27 [K02899]
  rpmB (LVJ88_10410): 50S ribosomal protein L28 [K02902]
  rpmC (LVJ88_01780): 50S ribosomal protein L29 [K02904]
  rpmD (LVJ88_01830): 50S ribosomal protein L30 [K02907]
  rpmE (LVJ88_00155): 50S ribosomal protein L31 [K02909]
  LVJ88_08555: type B 50S ribosomal protein L31 [K02909]
  rpmF (LVJ88_02510): 50S ribosomal protein L32 [K02911]
  rpmG (LVJ88_10405): 50S ribosomal protein L33 [K02913]
  rpmH (LVJ88_01280): 50S ribosomal protein L34 [K02914]
  rpmI (LVJ88_09825): 50S ribosomal protein L35 [K02916]
  rpmJ (LVJ88_01850): 50S ribosomal protein L36 [K02919]
  ykgO (LVJ88_08560): type B 50S ribosomal protein L36 [K02919]
  rrf (LVJ88_00030): 5S ribosomal RNA [K01985]

This pathway is Ribosome - Neisseria dumasiana.
KEGG pathway ndu03010
Class: Genetic Information Processing > Translation
